# Protein biosynthesis > translation elongation > eEF2 mRNA-translocation factor activity > regulatory eEF2 diphthamide-modification > diphthamide biosynthesis co-chaperone (DPH4)

Organism: Avicennia marina
Source: MapMan bin assignment (PLAZA 5.0)

Genes assigned to this bin (1):
- MSTRG.22267

Identifier: 17.5.2.2.4
Parent bin: Protein biosynthesis > translation elongation > eEF2 mRNA-translocation factor activity > regulatory eEF2 diphthamide-modification
